Cilium Assembly

Organism: Sus scrofa
Source: Reactome R-SSC-5617833; GO: cilium assembly (GO:0060271)

Inferred computationally, by protein orthology, from the curated human pathway; names of forms and residue numbers follow that pathway's proteins.

Part of: Organelle biogenesis and maintenance
Child pathways:
- Assembly of the 9+0 primary cilium

Evidence (PubMed): 22118932, 19575670, 21427764, 23945166, 23351793, 22389062, 20395968, 24296415, 20145001, 20399632, 17955020, 22653444, 25040720

Members (sub-pathways included) (161): A0A8W4FDA3, A0A8W4FPM4, A0A8W4FPV1, ACTR1A, AHI1, AKAP9, ALMS1, ARF4, ARL13B, ARL6, ASAP1, ATAT1, B9D1, B9D2, BBIP1, BBS1, BBS2, BBS4, BBS7, BBS9, C2CD3, CCP110, CDK1, CEP131, CEP135, CEP152, CEP162, CEP164, CEP192, CEP250, CEP290, CEP41, CEP43, CEP57, CEP63, CEP70, CEP72, CEP76, CEP78, CEP83, CEP89, CETN2, CKAP5, CLASP1, CNGA2, CNGA4, CNGB1, CNTRL, CPAP, CSNK1D, CSNK1E, DCTN1, DCTN2, DCTN3, DYNC1I2, DYNC2I1, DYNC2I2, DYNC2LI1, DYNLL1, DYNLL2, DYNLRB1, DYNLRB2, DYNLT2, DYNLT2B, DYNLT5, EXOC1, EXOC2, EXOC3, EXOC5, EXOC6, EXOC7, EXOC8, F1SRB6, FBF1, HAUS1, HAUS2, HAUS4, HAUS5, HAUS6, HAUS7, HAUS8, HDAC6, HSP90AA1, IFT122, IFT140, IFT172, IFT20, IFT22, IFT25, IFT27, IFT38, IFT43, IFT46, IFT52, IFT54, IFT56, IFT57, IFT74, IFT80, IFT81, IFT88, INPP5E, IQCB1, KIF17, KIF24, KIF3A, KIF3B, KIF3C, KIFAP3, LZTFL1, MAPRE1, MARK4, MKS1, NDE1, NEDD1, NINL, NPHP1, NPHP4, ODF2, OFD1, PAFAH1B1, PCM1, PDE6D, PKD1, PKD2, PLK1, PLK4, PPP2R1A, PRKACA, PRKAR2B, RAB11A, RAB11FIP3, RAB3IP, RAB8A, RHO, RPGRIP1L, SCLT1, SDCCAG8, SEPTIN2, SFI1, SMO, SSNA1, SSTR3, TCTN1, TCTN2, TCTN3, TMEM216, TMEM67, TNPO1, TRIP11, TTBK2, TTC21B, TTC8, TUBA1A, TUBA4A, TUBB, TUBB4B, WDR19, WDR35, YWHAE, YWHAG